A KEGG organism pathway
Organism: Oxalobacter formigenes (Prokaryotes > Bacteria > Betaproteobacteria > Oxalobacter)
Genes are placed on KEGG's reference pathway by orthology. The organism may not use every step.

Genes:
  hfq (BRW83_2083): RNA-binding protein Hfq [K03666]
  trpE (BRW83_0499): Anthranilate synthase component 1 [K01657; EC 4.1.3.27]
  trpG (BRW83_0301): Anthranilate synthase component 2 [K01658; EC 4.1.3.27]
  aroG (BRW83_0417): Phospho-2-dehydro-3-deoxyheptonate aldolase, Phe-sensitive [K01626; EC 2.5.1.54]
  kdpE (BRW83_0210): KDP operon transcriptional regulatory protein KdpE [K07667]
  gadB (BRW83_2031): Glutamate decarboxylase beta [K01580; EC 4.1.1.15]
  gadC (BRW83_2033): Glutamate/gamma-aminobutyrate antiporter [K20265]
  lcfB (BRW83_1893): Long-chain-fatty-acid--CoA ligase [K01897; EC 6.2.1.3]
  ribD (BRW83_0335): Riboflavin biosynthesis protein RibD [K11752; EC 3.5.4.26, 1.1.1.193]
  oprM_1 (BRW83_1201): Outer membrane protein OprM [K18139]
  oprM_2 (BRW83_1777): Outer membrane protein OprM [K18139]
  oprM_3 (BRW83_2148): Outer membrane protein OprM [K18139]
  oppA (BRW83_0122): Oligopeptide-binding protein OppA [K02035]
  gsiC (BRW83_0120): Glutathione transport system permease protein GsiC [K02033]
  dppC (BRW83_0119): Dipeptide transport system permease protein DppC [K02034]
  gsiA (BRW83_0118): Glutathione import ATP-binding protein GsiA [K02031, K02032]
  yidC (BRW83_0294): Membrane protein insertase YidC [K03217]
  BRW83_0086: preprotein translocase subunit SecE [K03073]
  secG (BRW83_0732): Protein-export membrane protein SecG [K03075]
  BRW83_0053: preprotein translocase subunit SecY [K03076]
  BRW83_0235: preprotein translocase subunit YajC [K03210]
  BRW83_0450: preprotein translocase subunit SecA [K03070; EC 7.4.2.8]
  ftsY (BRW83_0009): Signal recognition particle receptor FtsY [K03110]
  secB (BRW83_0411): Protein-export protein SecB [K03071]
  ffh (BRW83_0561): Signal recognition particle protein [K03106; EC 3.6.5.4]

Compounds on the reference map, across all species:
Oxygen; Orthophosphate; Sulfate; Succinate semialdehyde; 4-Aminobutanoate; L-Noradrenaline; L-Adrenaline; L-Fucose; N-Butyryl-L-homoserine lactone; N-(3-Oxooctanoyl)homoserine lactone; N-Heptanoylhomoserine lactone; N-(3-Hydroxy-7-cis-tetradecenoyl)homoserine lactone; 2-Heptyl-3-hydroxy-quinolone; AI-2; 3',5'-Cyclic diGMP; CAI-1; N-Acyl-L-homoserine lactone; cis-11-Methyl-2-dodecenoic acid; 2-Heptyl-4(1H)-quinolone; N-(4-Coumaroyl)-L-homoserine lactone; (4S)-4-Hydroxy-5-phosphooxypentane-2,3-dione; N-(3-Hydroxybutanoyl)-L-homoserine lactone; N-Hexanoyl-L-homoserine lactone; N-(3-Oxohexanoyl)-L-homoserine lactone; N-Octanoyl-L-homoserine lactone; N-3-Hydroxyoctanoyl-L-homoserine lactone; N-3-Oxo-dodecanoyl-L-homoserine lactone; cis-2-Dodecenoic acid; AIP-1; CSP; CSP; Blp; SHP2; SHP3; cCF10; iCF10; cAD1; iAD1; ComX pheromone; PhrA pentapeptide; PhrC pentapeptide; PhrE pentapeptide; PhrF pentapeptide; PhrG pentapeptide; PhrH pentapeptide; PhrK pentapeptide; NprX peptide; PapR peptide; AIP-2; AIP-3; AIP-4; AgrD peptide; AgrD1 peptide; GBAP; R-THMF

Name of this pathway: Quorum sensing - Oxalobacter formigenes
KEGG pathway ofo02024
Class: Cellular Processes > Cellular community - prokaryotes

Quorum sensing (QS) is a regulatory system that allows bacteria to share information about cell density and adjust gene expression accordingly. All QS bacteria produce and release chemical signal molecules called autoinducers (AIs) that increase in concentration as a function of cell density. The most commonly studied AIs belong to one of the following three categories: acylated homoserine lactones, also referred to as AI-1, used by Gram-negative bacteria; peptide signals, used by Gram-positive bacteria; and AI-2, used by both Gram-negative and Gram-positive bacteria. QS can be divided into at least 4 steps: production of AIs by the bacterial cell; release of AIs, either actively or passively, into the surrounding environment; recognition of AIs by specific receptors; and leading to changes in gene regulation once they exceed a threshold concentration. The processes controlled by QS include virulence, competence, conjugation, antibiotic production, motility, sporulation, and biofilm formation.

Related pathways:
  Flagellar assembly
